Organism: Micromonas commoda
Source: MapMan bin assignment (PLAZA 5.0)

Genes assigned to this bin (2):
- MCO14G271
- MCO13G382

MapMan bin: Photosynthesis > calvin cycle > ribulose-1,5-bisphosphat carboxylase/oxygenase (RuBisCo) activity > RuBisCo assembly > assembly factor (RbcX)
Identifier: 1.2.1.2.4
Parent bin: Photosynthesis > calvin cycle > ribulose-1,5-bisphosphat carboxylase/oxygenase (RuBisCo) activity > RuBisCo assembly
